# Protein biosynthesis > organelle machinery > plastidial ribosome biogenesis > rRNA maturation > exoribonuclease (ERIL)

Organism: Physcomitrium patens
Source: MapMan bin assignment (MapMan store resource 542)

Genes assigned to this bin (1):
- pp3c27_5050v3.1

Identifier: 17.6.2.1.2
Parent bin: Protein biosynthesis > organelle machinery > plastidial ribosome biogenesis > rRNA maturation
